Solute transport > carrier-mediated transport > MOP superfamily > MATE family > metabolite transporter (EDS5)
Sequoiadendron giganteum, MapMan bin assignment (PLAZA 5.0)

Identifier: 24.2.4.1.2
Parent bin: Solute transport > carrier-mediated transport > MOP superfamily > MATE family

Genes assigned to this bin (7):
SEGI_05866, SEGI_14307, SEGI_16236, SEGI_24714, SEGI_30973, SEGI_37498, SEGI_41416
